L-tyrosine biosynthesis in Embleya hyalina

Class: Amino-acid biosynthesis. Proteins placed by automatic annotation (unreviewed entries).

Sub-pathway: (4-hydroxyphenyl)pyruvate from prephenate (NAD(+) route)
Step 1 of 1: prephenate dehydrogenase (EC 1.3.1.12). Genes: EHYA_08158 (A0A401Z0K6)
  prephenate + NAD(+) = 3-(4-hydroxyphenyl)pyruvate + CO2 + NADH [RHEA:13869]
